Coenzyme A biosynthesis in Candidatus Formimonas warabiya

Class: Cofactor biosynthesis. Proteins placed by automatic annotation (unreviewed entries).

Sub-pathway: CoA from (R)-pantothenate
Step 1 of 5: pantothenate kinase (EC 2.7.1.33). Genes: coaX (DCMF_21945, A0A3G1KXD9)
  (R)-pantothenate + ATP = (R)-4'-phosphopantothenate + ADP + H(+) [RHEA:16373]
Step 3 of 5: phosphopantothenoylcysteine decarboxylase (EC 4.1.1.36); phosphopantothenate--cysteine ligase (CTP) (EC 6.3.2.5). Genes: coaBC (DCMF_08600, A0A3G1KRR3)
  N-[(R)-4-phosphopantothenoyl]-L-cysteine + H(+) = (R)-4'-phosphopantetheine + CO2 [RHEA:16793]
  (R)-4'-phosphopantothenate + L-cysteine + CTP = N-[(R)-4-phosphopantothenoyl]-L-cysteine + CMP + diphosphate + H(+) [RHEA:19397]
Step 4 of 5: pantetheine-phosphate adenylyltransferase (EC 2.7.7.3). Genes: coaD (DCMF_01770, A0A3G1KMI0)
  (R)-4'-phosphopantetheine + ATP + H(+) = 3'-dephospho-CoA + diphosphate [RHEA:19801]
